Pathway: Novobiocin biosynthesis - Campylobacter concisus 13826
KEGG pathway cco00401
Organism: Campylobacter concisus 13826 (Prokaryotes > Bacteria > Campylobacterota > Campylobacter)
The steps and any description are KEGG's general ones. This genome's genes are matched to them by orthology.
Class: Metabolism > Biosynthesis of other secondary metabolites

Reactions
- L-Tyrosine <=> 3-(4-Hydroxyphenyl)pyruvate. L-Tyrosine + 2-Oxoglutarate <=> 3-(4-Hydroxyphenyl)pyruvate + L-Glutamate (R00734, EC 2.6.1.1, 2.6.1.9). Catalysed by aspartate aminotransferase: aspB (CCC13826_1274); histidinol-phosphate aminotransferase: hisC (CCC13826_1590).
- Prephenate => 3-(4-Hydroxyphenyl)pyruvate. Prephenate + NAD+ <=> 3-(4-Hydroxyphenyl)pyruvate + CO2 + NADH + H+ (R01728, EC 1.3.1.12). Catalysed by prephenate dehydrogenase: tyrA (CCC13826_0943).
